Protein homeostasis > proteolysis > metallopeptidase activities > M16 families > peptidase (Nardilysin-like)
Tarenaya hassleriana, MapMan bin assignment (PLAZA 5.0)

Identifier: 19.4.5.4.2
Parent bin: Protein homeostasis > proteolysis > metallopeptidase activities > M16 families

Genes assigned to this bin (3):
- THA.LOC104800786
- THA.LOC104802114
- THA.LOC104824443
